A KEGG organism pathway
Organism: Parerythrobacter aurantius (Prokaryotes > Bacteria > Alphaproteobacteria > Parerythrobacter)
Derived from the reference map by orthology, which does not show that the pathway is active here.
Only part of this genome's gene assignments is listed here.

## Reactions
- Glycine <=> L-Serine. 5,10-Methylenetetrahydrofolate + Glycine + H2O <=> Tetrahydrofolate + L-Serine (R00945, EC 2.1.2.1). Catalysed by glycine hydroxymethyltransferase: glyA (WAB17_12565).

The pathway described above: Cyanoamino acid metabolism - Parerythrobacter aurantius
KEGG pathway paui00460
Class: Metabolism > Metabolism of other amino acids
